Model Exported from COBRA Toolbox (emilpaulitz/PCM): MetaCyc:nitrogen remobilization from senescing leaves
Organism: Adiantum capillus-veneris
3 reactions and 3 genes.

reaction | equation | compartment | EC | gene rule | PMID
R00021: L-glutamate:ferredoxin oxidoreductase (transaminating) | alpha-Ketoglutarate, 2-Oxoglutarate + Glutamine + 2 H+, proton + 2 Reduced ferredoxin → 2 Glutamate + 2 Oxidized ferredoxin | chloroplast | 1.4.7.1 | GLT1 | -
R00351: acetyl-CoA:oxaloacetate C-acetyltransferase (thioester-hydrolysing) | H2O, water + [FA0705] CoA 2:0 [Acetyl coenzyme A] + Oxaloacetate → CoA + H+, proton + Citrate | chloroplast | 2.3.3.1, 2.3.3.3, 2.3.3.5, 2.3.3.16 | - | -
R01325: citrate hydro-lyase (cis-aconitate-forming) | Citrate ⇌ H2O, water + cis-Aconitate | chloroplast | 4.2.1.3 | LOC147422340 or lcl_JABFUD020000027.1_prot_KAI5057521.1_602 | -

Genes: GLT1, LOC147422340, lcl_JABFUD020000027.1_prot_KAI5057521.1_602